Photosynthesis > calvin cycle > fructose-1,6-bisphosphatase
Coffea canephora, MapMan bin assignment (PLAZA 5.0)

Identifier: 1.2.6
Parent bin: Photosynthesis > calvin cycle

Genes assigned to this bin (1):
- Cc06_g01860
